Organism: Zea mays Ki11
Source: MaizeGDB_E2P2_Ki11 E2P2 pathway table (computationally predicted pathway/genome database)

Reactions in order:
1. L-glutamine + H2O => L-glutamate + ammonia + H+ (EC 3.5.1.38, 3.5.1.2)
   no enzyme is linked to this step in the database
2. L-glutamate + ATP => γ-L-glutamyl 5-phosphate + ADP (EC 2.7.2.11)
   enzyme: glutamate 5-kinase, encoded by Zm00030ab290340, Zm00030ab349870, Zm00030ab369990
3. γ-L-glutamyl 5-phosphate + NADPH + H+ => L-glutamate 5-semialdehyde + phosphate + NADP+ (EC 1.2.1.41)
   enzyme: glutamate-5-semialdehyde dehydrogenase, encoded by Zm00030ab290340, Zm00030ab349870, Zm00030ab369990
4. an electron-transfer quinone + L-proline [in] => an electron-transfer quinol + H+ [in] + (S)-1-pyrroline-5-carboxylate [in] (EC 1.5.5.2; location: inner membrane (sensu Gram-negative Bacteria))
   enzyme: proline dehydrogenase, encoded by Zm00030ab022840, Zm00030ab393990
5. H+ + H2O + (S)-1-pyrroline-5-carboxylate <=> L-glutamate 5-semialdehyde (spontaneous)
6. L-glutamate + L-glutamate 5-semialdehyde => L-ornithine + 2-oxoglutarate (EC 2.6.1.13)
   enzyme: ornithine aminotransferase, encoded by Zm00030ab050820
   follows step 3
7. H2O + L-arginine => urea + L-ornithine (EC 3.5.3.1)
   enzyme: arginase, encoded by Zm00030ab422950
8. L-ornithine + carbamoyl phosphate <=> H+ + L-citrulline + phosphate (EC 2.1.3.3)
   enzyme: ornithine carbamoyltransferase, encoded by Zm00030ab189130, Zm00030ab217880, Zm00030ab229050, Zm00030ab253710, Zm00030ab362490, Zm00030ab362510, Zm00030ab406100, Zm00030ab423400, Zm00030ab423410
   follows step 6

Genes (16): Zm00030ab290340, Zm00030ab349870, Zm00030ab369990, Zm00030ab022840, Zm00030ab393990, Zm00030ab050820, Zm00030ab422950, Zm00030ab189130, Zm00030ab217880, Zm00030ab229050, Zm00030ab253710, Zm00030ab362490, Zm00030ab362510, Zm00030ab406100, Zm00030ab423400, Zm00030ab423410

This is the pathway L-citrulline biosynthesis

Identifier: CITRULBIO-PWY
Pathway class: L-citrulline Biosynthesis
Linked pathways: L-proline -> L-proline biosynthesis I; L-glutamine -> L-glutamine biosynthesis I
Evidence in the reference record: computational

Summary (from the reference record of this pathway):
General Information: L-citrulline is a non-standard amino acid that is not normally incorporated into proteins during protein synthesis. The name citrulline was coined in 1930 from Citrullus lanatus var lanatus, the Latin name of the watermelon, from which it was first isolated. Citrulline might be an import metabolite involved in the shuttling of nitrogen between the mitochondrion and chloroplast. The existence of an ornithine-citrulline shuttle has been speculated. This shuttle would allow the safe transport of the toxic metabolite ammonia in the form of amino acids. The ornithine-citrulline shuttle also provides a means for the transport of carbon dioxide from mitochondria to plastids [PMID 16143558]. L-ornithine is an important precursor in the biosynthesis of polyamines. Note on the pathway's relevance in Arabidopsis: To the best of our knowledge, the pathway presented here has not been confirmed although all the steps of which it is composed have enzymes associated to them (experimentally demonstrated or not). For this reason, we have kept this pathway in the database until further evidence proves or disprove its existence. In plants, the conversion of L-glutamate to L-glutamate-5-semialdehyde is catalyzed by a bifunctional enzyme, δ1-pyrroline-5-carboxylate synthetase, that has both γ-glutamyl kinase and γ-glutamyl phosphate reductase activities [PMID 9223347].
